Organism: Natronobacterium haloterrestre. Proteins placed by automatic annotation (unreviewed entries).

Sub-pathway: L-seryl-tRNA(Sec) from L-serine and tRNA(Sec)
Step 1 of 1: serine--tRNA ligase (EC 6.1.1.11). Genes: serS (SAMN05444422_101107, A0A1I1CZH5)
  tRNA(Ser) + L-serine + ATP = L-seryl-tRNA(Ser) + AMP + diphosphate + H(+) [RHEA:12292]
  tRNA(Sec) + L-serine + ATP = L-seryl-tRNA(Sec) + AMP + diphosphate + H(+) [RHEA:42580]

Pathway: selenocysteinyl-tRNA(Sec) biosynthesis (aminoacyl-trna biosynthesis) in Natronobacterium haloterrestre.
